EMBL GEMs Hymenobacter swuensis DY53: Methionine Metabolism
Organism: Hymenobacter swuensis DY53
20 reactions and 13 genes.
The model file names no subsystems; reactions are grouped by the subsystem or pathway that their identifiers have in BiGG, VMH, KEGG or MetaCyc, so a group may be only a fragment of its pathway.

1. Homoserine O trans acetylase, EC 2.3.1.31
   Acetyl-CoA + L-Homoserine <-> CoA + O Acetyl L homoserine  (cytosol)
   Genes: WP_044003356.1 or WP_052346632.1

2. O acetylhomoserine  thiol  lyase, EC 2.5.1.49
   Hydrogen sulfide + O Acetyl L homoserine -> Acetate + H+ + L-Homocysteine  (cytosol)
   Genes: WP_044003014.1 or WP_044003356.1

3. Adenosylhomocysteinase, EC 3.3.1.1
   S-Adenosyl-L-homocysteine + H2O <-> Adenosine + L-Homocysteine  (cytosol)
   Genes: WP_044003281.1

4. Cystathionine beta synthase, EC 4.2.1.22
   L-Homocysteine + L-Serine -> L-Cystathionine + H2O  (cytosol)
   Genes: WP_044001012.1

5. Cystathionine g lyase, EC 4.4.1.1
   L-Cystathionine + H2O -> 2-Oxobutanoate + L-Cysteine + Ammonium  (cytosol)
   Genes: WP_044003014.1

6. Metb1, EC 2.5.1.48
   L-Cysteine + O Acetyl L homoserine -> Acetate + L-Cystathionine + H+  (cytosol)
   Genes: WP_044003014.1

7. Cystathionine b-lyase, EC 4.4.1.8
   L-Cystathionine + H2O -> L-Homocysteine + Ammonium + Pyruvate  (cytosol)
   Genes: WP_052346776.1

8. Methionine synthase, EC 2.1.1.13
   5-Methyltetrahydrofolate + L-Homocysteine -> H+ + L-Methionine + 5,6,7,8-Tetrahydrofolate  (cytosol)
   Genes: WP_052346707.1

9. Methionine adenosyltransferase, EC 2.5.1.6
   ATP + H2O + L-Methionine -> S-Adenosyl-L-methionine + Phosphate + Diphosphate  (cytosol)
   Genes: WP_044003327.1

10. Cytosine 5 methyltransferase, EC 2.1.1.37
   S-Adenosyl-L-methionine + Cytosine <-> S-Adenosyl-L-homocysteine + H+ + 5-Methylcytosine  (cytosol)

11. Methionine g lyase, EC 4.4.1.11
   H2O + L-Methionine -> 2-Oxobutanoate + Ammonium + Methanethiol  (cytosol)
   Genes: WP_052346776.1

12. Methionine oxidation (spontaneous)
   Hydrogen peroxide + L-Methionine -> H2O + L-Methionine Sulfoxide  (cytosol)
   Genes: none (spontaneous)

13. L-methionine-S-oxide reductase, EC 1.8.4.14
   L-Methionine Sulfoxide + Reduced thioredoxin -> H2O + L-Methionine + Oxidized thioredoxin  (cytosol)
   Genes: WP_044002027.1 or WP_044003419.1

14. Methionine oxidation 2 (spontaneous)
   Hydrogen peroxide + L-Methionine -> H2O + L-methionine-R-sulfoxide  (cytosol)
   Genes: none (spontaneous)

15. L-methionine-R-sulfoxide reductase, EC 1.8.4.14
   L-methionine-R-sulfoxide + Reduced thioredoxin -> H2O + L-Methionine + Oxidized thioredoxin  (cytosol)
   Genes: WP_044000757.1 or WP_044003419.1 or (WP_044000757.1 and WP_044003005.1) or (WP_044000757.1 and WP_044003852.1)

16. METS, EC 2.1.1.13
   5-Methyltetrahydrofolate + L-Homocysteine -> L-Methionine + 5,6,7,8-Tetrahydrofolate  (cytosol)
   Genes: WP_052346707.1

17. O-succinylhomoserine lyase (L-cysteine), EC 2.5.1.48
   L-Cysteine + O-Succinyl-L-homoserine -> L-Cystathionine + H+ + Succinate  (cytosol)
   Genes: WP_044003014.1 or WP_052346776.1

18. Homoserine O-succinyltransferase, EC 2.3.1.46
   L-Homoserine + Succinyl-CoA -> CoA + O-Succinyl-L-homoserine  (cytosol)

19. O-succinylhomoserine lyase (H2S), EC 2.5.1.48
   Hydrogen sulfide + O-Succinyl-L-homoserine -> H+ + L-Homocysteine + Succinate  (cytosol)
   Genes: WP_044003014.1 or WP_044003356.1

20. O succinylhomoserine lyase  elimination   reversible, EC 4.2.99.9
   H2O + O-Succinyl-L-homoserine -> 2-Oxobutanoate + H+ + Ammonium + Succinate  (cytosol)
   Genes: WP_044003014.1